Pathway: Polycomb repressive complex - Apteryx rowi (Okarito brown kiwi)
KEGG pathway arow03083
Organism: Apteryx rowi (Okarito brown kiwi) (Eukaryotes > Animals > Birds > Palaeognathae)
Genes are placed on KEGG's reference pathway by orthology. The organism may not use every step.
Class: Genetic Information Processing > Chromosome

Genes:
  EZH1 (112968758): histone-lysine N-methyltransferase EZH1 isoform X1 [K17451; EC 2.1.1.356]
  EZH2 (112970378): histone-lysine N-methyltransferase EZH2 isoform X1 [K11430; EC 2.1.1.356]
  EED (112978362): polycomb protein EED [K11462]
  SUZ12 (112966892): polycomb protein SUZ12 [K11463]
  RBBP4 (112975635): histone-binding protein RBBP4 isoform X1 [K10752]
  112977356: histone-binding protein RBBP7 isoform X1 [K11659]
  PHF1 (112962963): PHD finger protein 1 [K11467]
  MTF2 (112961857): metal-response element-binding transcription factor 2 isoform X1 [K11485]
  PHF19 (112964362): PHD finger protein 19 [K11486]
  EPOP (112969556): elongin BC and Polycomb repressive complex 2-associated protein isoform X1 [K26259]
  112967903: uncharacterized protein LOC112967903 [K26260]
  LCOR (112967904): ligand-dependent corepressor isoform X1 [K26260]
  AEBP2 (112966585): zinc finger protein AEBP2 isoform X1 [K17452]
  JARID2 (112969730): protein Jumonji isoform X1 [K11478]
  BAP1 (112968845): ubiquitin carboxyl-terminal hydrolase BAP1 [K08588; EC 3.4.19.12]
  ASXL3 (112969484): LOW QUALITY PROTEIN: putative Polycomb group protein ASXL3 [K11471]
  ASXL2 (112972950): putative Polycomb group protein ASXL2 isoform X1 [K11471]
  ASXL1 (112969009): putative Polycomb group protein ASXL1 isoform X1 [K11471]
  OGT (112966273): UDP-N-acetylglucosamine--peptide N-acetylglucosaminyltransferase 110 kDa subunit isoform X1 [K09667; EC 2.4.1.255]
  HCFC1 (112962728): host cell factor 1 [K14966]
  YY1 (112972733): transcriptional repressor protein YY1 isoform X1 [K09201]
  MBD5 (112977092): methyl-CpG-binding domain protein 5 isoform X1 [K23219]
  FOXK2 (112970893): forkhead box protein K2 isoform X1 [K09404]
  FOXK1 (112974226): forkhead box protein K1 [K09404]
  RING1 (112963735): E3 ubiquitin-protein ligase RING1 [K10695; EC 2.3.2.27]
  RNF2 (112964675): E3 ubiquitin-protein ligase RING2 [K10695; EC 2.3.2.27]
  PCGF2 (112969502): polycomb group RING finger protein 2 [K11460]
  112965697: polycomb complex protein BMI-1-like [K11459]
  CBX2 (112965970): chromobox protein homolog 2 [K11451]
  CBX4 (112965967): E3 SUMO-protein ligase CBX4 [K11452; EC 2.3.2.-]
  CBX7 (112965742): chromobox protein homolog 7 isoform X1 [K11454]
  CBX8 (112965973): chromobox protein homolog 8 isoform X1 [K11455]
  PHC1 (112973968): polyhomeotic-like protein 1 [K11456]
  112973988: polyhomeotic-like protein 1 isoform X1 [K11456]
  PHC3 (112964092): polyhomeotic-like protein 3 isoform X1 [K11458]
  SCML2 (112963970): sex comb on midleg-like protein 2 isoform X1 [K11465]
  SCMH1 (112971174): polycomb protein SCMH1 isoform X1 [K11461]
  SFMBT2 (112978091): scm-like with four MBT domains protein 2 [K26269]
  SFMBT1 (112974720): scm-like with four MBT domains protein 1 [K26269]
  112966569: uncharacterized protein LOC112966569 [K11479; EC 2.7.11.1]
  UBE2D1 (112969807): ubiquitin-conjugating enzyme E2 D1 isoform X1 [K06689; EC 2.3.2.23]
  UBE2D3 (112972185): ubiquitin-conjugating enzyme E2 D3 isoform X1 [K06689; EC 2.3.2.23]
  UBE2D2 (112967093): ubiquitin-conjugating enzyme E2 D2 isoform X1 [K06689; EC 2.3.2.23]
  USP16 (112971882): ubiquitin carboxyl-terminal hydrolase 16 isoform X1 [K11844; EC 3.4.19.12]
  USP45 (112962801): ubiquitin carboxyl-terminal hydrolase 45 isoform X1 [K11844; EC 3.4.19.12]
  RYBP (112970520): RING1 and YY1-binding protein [K11469]
  YAF2 (112964641): YY1-associated factor 2 [K11468]
  PCGF1 (112961119): polycomb group RING finger protein 1 isoform X1 [K11487]
  KDM2A (112966994): lysine-specific demethylase 2A isoform X1 [K10276; EC 1.14.11.27]
  KDM2B (112962552): lysine-specific demethylase 2B isoform X1 [K10276; EC 1.14.11.27]
  BCOR (112969448): BCL-6 corepressor isoform X1 [K23215]
  BCORL1 (112969154): BCL-6 corepressor-like protein 1 isoform X1 [K26199]
  SKP1 (112964703): S-phase kinase-associated protein 1 [K03094]
  USP7 (112967398): ubiquitin carboxyl-terminal hydrolase 7 isoform X1 [K11838; EC 3.4.19.12]
  PCGF3 (112968980): polycomb group RING finger protein 3 isoform X1 [K11488]
  PCGF5 (112966498): polycomb group RING finger protein 5 isoform X1 [K11489]
  AUTS2 (112964988): autism susceptibility gene 2 protein [K23214]
  FBRSL1 (112978373): fibrosin-1-like protein isoform X1 [K26254]
  DCAF7 (112962751): DDB1- and CUL4-associated factor 7 [K11805]
  112960933: testis-expressed protein 10 homolog isoform X1 [K14827]
  EP300 (112965716): histone acetyltransferase p300 isoform X1 [K04498; EC 2.3.1.48]
  CREBBP (112965831): CREB-binding protein [K04498; EC 2.3.1.48]
  PCGF6 (112968011): polycomb group RING finger protein 6 isoform X1 [K11470]
  E2F6 (112972491): transcription factor E2F6 isoform X1 [K09390]
  TFDP1 (112960720): transcription factor Dp-1 isoform X1 [K04683]
  MAX (112971564): protein max [K04453]
  MGA (112964050): MAX gene-associated protein isoform X1 [K23399]
  112971161: lethal(3)malignant brain tumor-like protein 3 [K24387]
  L3MBTL2 (112965757): lethal(3)malignant brain tumor-like protein 2 isoform X1 [K24387]
  L3MBTL3 (112968133): lethal(3)malignant brain tumor-like protein 3 isoform X1 [K24387]
  L3MBTL4 (112968465): lethal(3)malignant brain tumor-like protein 4 isoform X1 [K24387]
  CBX3 (112966551): chromobox protein homolog 3 isoform X1 [K11586]
  WDR5 (112964339): WD repeat-containing protein 5 [K14963]
  HDAC1 (112975647): histone deacetylase 1 [K06067; EC 3.5.1.98]
  112976987: histone deacetylase 2 [K06067; EC 3.5.1.98]
